Aminobenzoate degradation - Alteromonas pelagimontana
KEGG pathway apel00627
Organism: Alteromonas pelagimontana (Prokaryotes > Bacteria > other Gammaproteobacteria > Alteromonas)
Genes are placed on KEGG's reference pathway by orthology. The organism may not use every step.
Class: Metabolism > Xenobiotics biodegradation and metabolism

## Reactions
* Phenol => 4-Hydroxybenzoate. 4-Hydroxybenzoate <=> Phenol + CO2 (R01238, EC 4.1.1.61). Catalysed by flavin prenyltransferase: CA267_010760.
* Benzamide => Benzoate. Benzamide + H2O <=> Benzoate + Ammonia (R05590, EC 3.5.1.4). Catalysed by amidase: CA267_001340.
